D-alanine biosynthesis in Weissella diestrammenae

Class: Amino-acid biosynthesis. Proteins placed by automatic annotation (unreviewed entries).

Sub-pathway: D-alanine from L-alanine
Step 1 of 1: alanine racemase (EC 5.1.1.1). Genes: alr (H9L19_05815, A0A7G9T485), alr (H9L19_02460, A0A7G9T6M3)
  L-alanine = D-alanine [RHEA:20249]
